Pathway: Glycine, serine and threonine metabolism - Methanothermobacter tenebrarum
KEGG pathway mtee00260
Organism: Methanothermobacter tenebrarum (Prokaryotes > Archaea > Methanobacteriota > Methanothermobacter)
Projected from a reference pathway through KEGG orthologs, so not all of it need apply to this organism.
Class: Metabolism > Amino acid metabolism

Serine is derived from 3-phospho-D-glycerate, an intermediate of glycolysis, and glycine is derived from serine. Threonine is an essential amino acid, which animals cannot synthesize. In bacteria and plants, threonine is derived from aspartate.

Threonine biosynthesis, aspartate => homoserine => threonine (module M00018, partly present)
1. L-Aspartate => 4-Phospho-L-aspartate. ATP + L-Aspartate <=> ADP + 4-Phospho-L-aspartate (R00480, EC 2.7.2.4). Catalysed by aspartate kinase: MTTB_05810.
2. 4-Phospho-L-aspartate => L-Aspartate 4-semialdehyde. L-Aspartate 4-semialdehyde + Orthophosphate + NADP+ <=> 4-Phospho-L-aspartate + NADPH + H+ (R02291, EC 1.2.1.11). Catalysed by aspartate-semialdehyde dehydrogenase: MTTB_05840.
3. L-Aspartate 4-semialdehyde <=> L-Homoserine. L-Homoserine + NAD+ <=> L-Aspartate 4-semialdehyde + NADH + H+ (R01773, EC 1.1.1.3). Catalysed by homoserine dehydrogenase: MTTB_07460. Alternatively: L-Homoserine + NADP+ <=> L-Aspartate 4-semialdehyde + NADPH + H+ (R01775, EC 1.1.1.3). Catalysed by homoserine dehydrogenase: MTTB_07460.
4. L-Homoserine => O-Phospho-L-homoserine. Reaction R01771. No gene is listed for this step.
5. O-Phospho-L-homoserine => L-Threonine. O-Phospho-L-homoserine + H2O <=> L-Threonine + Orthophosphate (R01466, EC 4.2.3.1). Catalysed by threonine synthase: MTTB_08960.

Serine biosynthesis, glycerate-3P => serine (module M00020, partly present)
1. 3-Phospho-D-glycerate <=> 3-Phosphonooxypyruvate. 3-Phospho-D-glycerate + NAD+ <=> 3-Phosphonooxypyruvate + NADH + H+ (R01513, EC 1.1.1.95). Catalysed by D-3-phosphoglycerate dehydrogenase / 2-oxoglutarate reductase: MTTB_04480.
2. 3-Phosphonooxypyruvate <=> O-Phospho-L-serine. Reaction R04173. No gene is listed for this step.
3. O-Phospho-L-serine => L-Serine. O-Phospho-L-serine + H2O <=> L-Serine + Orthophosphate (R00582, EC 3.1.3.3). Catalysed by phosphoserine phosphatase: MTTB_13770.

Further reactions
* Glycine <=> L-Serine. 5,10-Methylenetetrahydrofolate + Glycine + H2O <=> Tetrahydrofolate + L-Serine (R00945, EC 2.1.2.1). Catalysed by glycine hydroxymethyltransferase: MTTB_15520.
* Dihydrolipoylprotein => Lipoylprotein. Dihydrolipoylprotein + NAD+ <=> Lipoylprotein + NADH + H+ (R03815, EC 1.8.1.4). Catalysed by dihydrolipoyl dehydrogenase: MTTB_13940.
* L-Serine => L-Tryptophan. L-Serine + Indoleglycerol phosphate <=> L-Tryptophan + D-Glyceraldehyde 3-phosphate + H2O (R02722, EC 4.2.1.20). Catalysed by tryptophan synthase alpha chain: MTTB_14020; tryptophan synthase beta chain: MTTB_14010; tryptophan synthase beta chain: MTTB_00470.
* 2-Phospho-D-glycerate <=> 3-Phospho-D-glycerate (R01518, EC 5.4.2.12). Catalysed by 2,3-bisphosphoglycerate-independent phosphoglycerate mutase: MTTB_07470, MTTB_12580.
